# DNA replication - Chlamydia felis Fe/C-56
KEGG pathway cfe03030
Organism: Chlamydia felis Fe/C-56 (Prokaryotes > Bacteria > Chlamydiota > Chlamydia)
Genes are placed on KEGG's reference pathway by orthology. The organism may not use every step.
Class: Genetic Information Processing > Replication and repair

A complex network of interacting proteins and enzymes is required for DNA replication. Generally, DNA replication follows a multistep enzymatic pathway. At the DNA replication fork, a DNA helicase (DnaB or MCM complex) precedes the DNA synthetic machinery and unwinds the duplex parental DNA in cooperation with the SSB or RPA. On the leading strand, replication occurs continuously in a 5 to 3 direction, whereas on the lagging strand, DNA replication occurs discontinuously by synthesis and joining of short Okazaki fragments. In prokaryotes, the leading strand replication apparatus consists of a DNA polymerase (pol III core), a sliding clamp (beta), and a clamp loader (gamma delta complex). The DNA primase (DnaG) is needed to form RNA primers. Normally, during replication of the lagging-strand DNA template, an RNA primer is removed either by an RNase H or by the 5 to 3 exonuclease activity of DNA pol I, and the DNA ligase joins the Okazaki fragments. In eukaryotes, three DNA polymerases (alpha, delta, and epsilon) have been identified. DNA primase forms a permanent complex with DNA polymerase alpha. PCNA and RFC function as a clamp and a clamp loader. FEN 1 and RNase H1 remove the RNA from the Okazaki fragments and DNA ligase I joins the DNA.

Genes:
dnaQ2 (CF0921): DNA polymerase III epsilon chain [K02342; EC 2.7.7.7]
dnaQ1 (CF0624): DNA polymerase III epsilon chain [K02342; EC 2.7.7.7]
dnaE (CF0931): DNA polymerase III alpha subunit [K02337; EC 2.7.7.7]
dnaX2 (CF0671): DNA polymerase III gamma/tau [K02343; EC 2.7.7.7]
dnaX1 (CF0499): DNA polymerase III gamma/tau [K02343; EC 2.7.7.7]
CF0594 (BAE81366.1): conserved hypothetical protein [K02340; EC 2.7.7.7]
dnaN (CF0562): DNA polymerase III beta chain [K02338; EC 2.7.7.7]
dnaB (CF0882): replicative DNA helicase [K02314; EC 5.6.2.3]
dnaB (BAE81780.1): replicative DNA helicase [K02314; EC 5.6.2.3]
dnaG (CF0186): DNA primase [K02316; EC 2.7.7.101]
ssb (CF0598): single-strand binding protein [K03111]
rnhB1 (CF0357): ribonuclease HII [K03470; EC 3.1.26.4]
rnhB2 (CF0709): ribonuclease HII [K03471; EC 3.1.26.4]
dnlJ (CF0387): DNA ligase [K01972; EC 6.5.1.2]
